Coenzyme A biosynthesis in Octadecabacter antarcticus 307

Class: Cofactor biosynthesis. Proteins placed by automatic annotation (unreviewed entries).

Sub-pathway: CoA from (R)-pantothenate
Step 1 of 5: pantothenate kinase (EC 2.7.1.33). Genes: coaX (OAN307_c21190, M9RBG1)
  (R)-pantothenate + ATP = (R)-4'-phosphopantothenate + ADP + H(+) [RHEA:16373]
Step 3 of 5: phosphopantothenoylcysteine decarboxylase (EC 4.1.1.36); phosphopantothenate--cysteine ligase (CTP) (EC 6.3.2.5). Genes: coaBC (OAN307_c38920, M9RC39)
  N-[(R)-4-phosphopantothenoyl]-L-cysteine + H(+) = (R)-4'-phosphopantetheine + CO2 [RHEA:16793]
  (R)-4'-phosphopantothenate + L-cysteine + CTP = N-[(R)-4-phosphopantothenoyl]-L-cysteine + CMP + diphosphate + H(+) [RHEA:19397]
Step 4 of 5: pantetheine-phosphate adenylyltransferase (EC 2.7.7.3). Genes: coaD (OAN307_c28460, M9R6Y5)
  (R)-4'-phosphopantetheine + ATP + H(+) = 3'-dephospho-CoA + diphosphate [RHEA:19801]
Step 5 of 5: dephospho-CoA kinase (EC 2.7.1.24). Genes: coaE (OAN307_c48040, M9RC15)
  3'-dephospho-CoA + ATP = ADP + CoA + H(+) [RHEA:18245]
